Capsule polysaccharide biosynthesis in Aerococcus sanguinicola

Class: Capsule biogenesis. Proteins placed by automatic annotation (unreviewed entries).

Member: non-specific protein-tyrosine kinase (EC 2.7.10.2). Genes: AWM72_05800 (A0A0X8FCS3), AWM72_06965 (A0A109RDP8)
  L-tyrosyl-[protein] + ATP = O-phospho-L-tyrosyl-[protein] + ADP + H(+) [RHEA:10596]
